Organism: Daucus carota
Source: MapMan bin assignment (PLAZA 5.0)

Genes assigned to this bin (4):
DCAR_009334, DCAR_014906, DCAR_004513, DCAR_000732

MapMan bin: Lipid metabolism > galactolipid and sulfolipid biosynthesis > monogalactosyldiacylglycerol synthase (MGD)
Identifier: 5.3.2
Parent bin: Lipid metabolism > galactolipid and sulfolipid biosynthesis
